# Carotenoid biosynthesis - Chitinophaga agri
KEGG pathway chih00906
Organism: Chitinophaga agri (Prokaryotes > Bacteria > Bacteroidota > Chitinophaga)
Derived from the reference map by orthology, which does not show that the pathway is active here.
Class: Metabolism > Metabolism of terpenoids and polyketides

Lycopene biosynthesis, geranylgeranyl-PP => lycopene (module M00097, complete in this genome):
1. Geranylgeranyl diphosphate => Prephytoene diphosphate. 2 Geranylgeranyl diphosphate <=> Diphosphate + Prephytoene diphosphate (R02065, EC 2.5.1.32). Catalysed by 15-cis-phytoene synthase: GWR21_08625.
2. Prephytoene diphosphate => 15-cis-Phytoene. Prephytoene diphosphate <=> Diphosphate + 15-cis-Phytoene (R04218, EC 2.5.1.32). Catalysed by 15-cis-phytoene synthase: GWR21_08625.
3. 15-cis-Phytoene => 15,9'-dicis-Phytofluene. Reaction R09653. No gene is listed for this step.
4. 15,9'-dicis-Phytofluene => 9,15,9'-tricis-zeta-Carotene. Reaction R09654. No gene is listed for this step.
5. 9,15,9'-tricis-zeta-Carotene => 9,9'-dicis-zeta-Carotene. Reaction R09655. No gene is listed for this step.
6. 9,9'-dicis-zeta-Carotene => 7,9,9'-tricis-Neurosporene. Reaction R09656. No gene is listed for this step.
7. 7,9,9'-tricis-Neurosporene => 7,9,7',9'-tetracis-Lycopene. Reaction R09658. No gene is listed for this step.
8. 7,9,7',9'-tetracis-Lycopene => Lycopene. Reaction R07512. No gene is listed for this step.
9. From the product of step 2: 15-cis-Phytoene => all-trans-Phytofluene. 15-cis-Phytoene + Acceptor <=> all-trans-Phytofluene + Reduced acceptor (R09692, EC 1.3.99.28, 1.3.99.29, 1.3.99.31). Catalysed by phytoene desaturase: crtI (GWR21_08630).
10. all-trans-Phytofluene => all-trans-zeta-Carotene. all-trans-Phytofluene + Acceptor <=> all-trans-zeta-Carotene + Reduced acceptor (R04787, EC 1.3.99.28, 1.3.99.29, 1.3.99.31). Catalysed by phytoene desaturase: crtI.
11. all-trans-zeta-Carotene => all-trans-Neurosporene. all-trans-zeta-Carotene + Reduced acceptor + Oxygen <=> all-trans-Neurosporene + 2 H2O + Acceptor (R04798, EC 1.3.99.26, 1.3.99.28, 1.3.99.31). Catalysed by phytoene desaturase: crtI.
12. all-trans-Neurosporene => Lycopene. all-trans-Neurosporene + Reduced acceptor + Oxygen <=> Lycopene + Acceptor + 2 H2O (R04800, EC 1.3.99.26, 1.3.99.31). Catalysed by phytoene desaturase: crtI.

Zeaxanthin biosynthesis, lycopene => beta-carotene => zeaxanthin (module M01045, complete in this genome):
1. Lycopene <=> gamma-Carotene (R05341, EC 5.5.1.19). Catalysed by lycopene beta-cyclase: GWR21_00325.
2. gamma-Carotene <=> beta-Carotene (R03824, EC 5.5.1.19). Catalysed by lycopene beta-cyclase: GWR21_00325.
3. beta-Carotene => beta-Cryptoxanthin. beta-Carotene + 2 Reduced ferredoxin + H+ + Oxygen <=> beta-Cryptoxanthin + 2 Oxidized ferredoxin + H2O (R07558, EC 1.14.15.24). Catalysed by beta-carotene 3-hydroxylase: GWR21_08620.
4. beta-Cryptoxanthin => Zeaxanthin. beta-Cryptoxanthin + 2 Reduced ferredoxin + H+ + Oxygen <=> Zeaxanthin + 2 Oxidized ferredoxin + H2O (R07559, EC 1.14.15.24). Catalysed by beta-carotene 3-hydroxylase: GWR21_08620.

Lutein biosynthesis, plants, lycopene => lutein (module M01040, partly present):
1. Lycopene => delta-Carotene. Reaction R06963. No gene is listed for this step.
2. delta-Carotene <=> alpha-Carotene (R06962, EC 5.5.1.19). Catalysed by lycopene beta-cyclase: GWR21_00325.
3. alpha-Carotene => Zeinoxanthin. alpha-Carotene + 2 Reduced ferredoxin + H+ + Oxygen <=> Zeinoxanthin + 2 Oxidized ferredoxin + H2O (R07530, EC 1.14.15.24). Catalysed by beta-carotene 3-hydroxylase: GWR21_08620.
4. Zeinoxanthin => Lutein. Reaction R07531. No gene is listed for this step.

Further reactions:
* 4,4'-Diaponeurosporenic acid <=> Glucosyl-4,4'-diaponeurosporenoate (R07655, EC 2.4.1.-). Catalysed by 4,4'-diaponeurosporenoate glycosyltransferase: GWR21_20765.
* Canthaxanthin => Phoenicoxanthin. Canthaxanthin + 2 Reduced ferredoxin + H+ + Oxygen <=> Phoenicoxanthin + 2 Oxidized ferredoxin + H2O (R07568, EC 1.14.15.24). Catalysed by beta-carotene 3-hydroxylase: GWR21_08620.
* Phoenicoxanthin => Astaxanthin. Phoenicoxanthin + 2 Reduced ferredoxin + H+ + Oxygen <=> Astaxanthin + 2 Oxidized ferredoxin + H2O (R07572, EC 1.14.15.24). Catalysed by beta-carotene 3-hydroxylase: GWR21_08620.
* Prephytoene diphosphate => 15-cis-Phytoene. Prephytoene diphosphate <=> all-trans-Phytoene + Diphosphate (R07270, EC 2.5.1.32). Catalysed by 15-cis-phytoene synthase: GWR21_08625.
* all-trans-Neurosporene <=> beta-Zeacarotene (R04801, EC 5.5.1.19). Catalysed by lycopene beta-cyclase: GWR21_00325.
* beta-Zeacarotene <=> 7,8-Dihydro-beta-carotene (R07856, EC 5.5.1.19). Catalysed by lycopene beta-cyclase: GWR21_00325.
* alpha-Cryptoxanthin => Lutein. alpha-Cryptoxanthin + 2 Reduced ferredoxin + H+ + Oxygen <=> Lutein + 2 Oxidized ferredoxin + H2O (R07851, EC 1.14.15.24). Catalysed by beta-carotene 3-hydroxylase: GWR21_08620.
* Echinenone => 3'-Hydroxyechinenone. Echinenone + 2 Reduced ferredoxin + H+ + Oxygen <=> 3'-Hydroxyechinenone + 2 Oxidized ferredoxin + H2O (R07561, EC 1.14.15.24). Catalysed by beta-carotene 3-hydroxylase: GWR21_08620.
* 3'-Hydroxyechinenone => Adonixanthin. 3'-Hydroxyechinenone + 2 Reduced ferredoxin + H+ + Oxygen <=> Adonixanthin + 2 Oxidized ferredoxin + H2O (R07569, EC 1.14.15.24). Catalysed by beta-carotene 3-hydroxylase: GWR21_08620.
* Echinenone => 3-Hydroxyechinenone. Echinenone + 2 Reduced ferredoxin + H+ + Oxygen <=> 3-Hydroxyechinenone + 2 Oxidized ferredoxin + H2O (R07562, EC 1.14.15.24). Catalysed by beta-carotene 3-hydroxylase: GWR21_08620.
* 3-Hydroxyechinenone => Adonixanthin. 3-Hydroxyechinenone + 2 Reduced ferredoxin + H+ + Oxygen <=> Adonixanthin + 2 Oxidized ferredoxin + H2O (R07570, EC 1.14.15.24). Catalysed by beta-carotene 3-hydroxylase: GWR21_08620.

Modules complete in this genome:
* Lycopene biosynthesis, geranylgeranyl-PP => lycopene (M00097)
* Zeaxanthin biosynthesis, lycopene => beta-carotene => zeaxanthin (M01045)
